L-cysteine biosynthesis in Bradyrhizobium pachyrhizi

Class: Amino-acid biosynthesis. Proteins placed by automatic annotation (unreviewed entries).

Sub-pathway: L-cysteine from L-serine
Step 1 of 2: serine O-acetyltransferase (EC 2.3.1.30). Genes: cysE (GPL21_24025, A0A844T0I1)
  L-serine + acetyl-CoA = O-acetyl-L-serine + CoA [RHEA:24560]
Step 2 of 2: cysteine synthase (EC 2.5.1.47). Genes: cysK (GPL21_39305, A0A844SVR4)
  O-acetyl-L-serine + hydrogen sulfide = L-cysteine + acetate [RHEA:14829]

Not placed at a step:
Other members. Genes: GPL21_31280 (A0A844SZL4)
